Organism: Ahrensia marina. Proteins placed by automatic annotation (unreviewed entries).

Member: phosphogluconate dehydratase (EC 4.2.1.12). Genes: edd (SU32_01720, A0A0M9GPR8)
  6-phospho-D-gluconate = 2-dehydro-3-deoxy-6-phospho-D-gluconate + H2O [RHEA:17277]

Pathway: Entner-Doudoroff pathway (carbohydrate metabolism) in Ahrensia marina.
